GMP biosynthesis in Rhodoferax sediminis

Class: Purine metabolism. Proteins placed by automatic annotation (unreviewed entries).

Sub-pathway: GMP from XMP (L-Gln route)
Step 1 of 1: GMP synthase (glutamine-hydrolyzing) (EC 6.3.5.2). Genes: guaA (EUB48_10270, A0A515DB49)
  XMP + L-glutamine + ATP + H2O = GMP + L-glutamate + AMP + diphosphate + 2 H(+) [RHEA:11680]
